# beta-Lactam resistance - Streptococcus iniae ISNO
KEGG pathway sio01501
Organism: Streptococcus iniae ISNO (Prokaryotes > Bacteria > Bacilli > Streptococcus)
Projected from a reference pathway through KEGG orthologs, so not all of it need apply to this organism.
Class: Human Diseases > Drug resistance: antimicrobial

The beta-lactam antibiotics are the most widely used group of antibiotics, which exert their effect by interfering with the structural crosslinking of peptidoglycans in bacterial cell walls. Over the past decades, a rapid increase in the number of beta-lactam-resistant clinical isolates is observed. Bacterial resistance to beta-lactam antibiotics can be achieved by any of the following strategies: producing inactivating enzymes called beta-lactamases, altering the beta-lactam targets of penicillin-binding proteins (PBPs), reducing transport of beta-lactams into the periplasmic space via changes in porins, and using the mechanisms for exclusion of beta-lactams by way of efflux pumps. Resistance may result from intrinsic properties of organisms, through gene mutations, and through plasmid- and transposon-specified genes.

## Interactions and regulation (reference wiring, genes placed by orthology)
- DW64_00055 [ampC] inhibits beta-Lactam antibiotics.
- beta-Lactam antibiotics inhibits DW64_07800 [mrcA], DW64_00715 [pbp1b], DW64_02895 [pbp2B] and DW64_07860 [pbp2X].
- beta-Lactam antibiotics indirectly activates DW64_02075 [oppA] group (DW64_02075 [oppA], DW64_06355 [oppA], DW64_08955 [oppA], DW64_02080 [oppB], DW64_08950 [oppB], DW64_02085 [oppC], DW64_08945 [oppC], DW64_08940 [oppD], DW64_02095 [oppF], DW64_08935 [oppF]).
- DW64_02075 [oppA] group indirectly activates DW64_03240 [nagZ].

## Genes
- DW64_03240: beta-hexosaminidase [K01207; EC 3.2.1.52]
- DW64_00055: beta-lactamase [K01467; EC 3.5.2.6]
- DW64_02075: peptide ABC transporter ATP-binding protein [K15580]
- DW64_06355: ABC transporter substrate-binding protein [K15580]
- DW64_08955: ABC transporter substrate-binding protein [K15580]
- DW64_02080: peptide ABC transporter permease [K15581]
- DW64_08950: peptide ABC transporter permease [K15581]
- DW64_02085: peptide ABC transporter permease [K15582]
- DW64_08945: peptide ABC transporter permease [K15582]
- DW64_08940: peptide ABC transporter ATP-binding protein [K15583]
- DW64_02095: peptide ABC transporter ATP-binding protein [K10823]
- DW64_08935: peptide ABC transporter substrate-binding protein [K10823]
- DW64_07800: penicillin-binding protein [K05366; EC 2.4.99.28, 3.4.16.4]
- DW64_00715: transglycosylase [K03693]
- DW64_02895: penicillin-binding protein [K00687]
- DW64_07860: penicillin-binding protein [K12556]
